Organism: Micromonospora coriariae. Proteins placed by automatic annotation (unreviewed entries).

Sub-pathway: N-formimidoyl-L-glutamate from L-histidine
Step 1 of 3: histidine ammonia-lyase (EC 4.3.1.3). Genes: GA0070607_1414 (A0A1C4V0R8)
  L-histidine = trans-urocanate + NH4(+) [RHEA:21232]
Step 2 of 3: urocanate hydratase (EC 4.2.1.49). Genes: hutU (GA0070607_1410, A0A1C4V0I3)
  4-imidazolone-5-propanoate = trans-urocanate + H2O [RHEA:13101]
Step 3 of 3: imidazolonepropionase (EC 3.5.2.7). Genes: hutI (GA0070607_1413, A0A1C4V0U1)
  4-imidazolone-5-propanoate + H2O = N-formimidoyl-L-glutamate [RHEA:23660]

Pathway: L-histidine degradation into L-glutamate (amino-acid degradation) in Micromonospora coriariae.
